Riboflavin biosynthesis in Monosporascus ibericus

Class: Cofactor biosynthesis. Proteins placed by automatic annotation (unreviewed entries).

Sub-pathway: 2-hydroxy-3-oxobutyl phosphate from D-ribulose 5-phosphate
Step 1 of 1: 3,4-dihydroxy-2-butanone-4-phosphate synthase (EC 4.1.99.12). Genes: DL764_000571 (A0A4Q4TT59)
  D-ribulose 5-phosphate = (2S)-2-hydroxy-3-oxobutyl phosphate + formate + H(+) [RHEA:18457]

Sub-pathway: riboflavin from 2-hydroxy-3-oxobutyl phosphate and 5-amino-6-(D-ribitylamino)uracil
Step 1 of 2: 6,7-dimethyl-8-ribityllumazine synthase (EC 2.5.1.78). Genes: DL764_009255 (A0A4Q4SVF9)
  (2S)-2-hydroxy-3-oxobutyl phosphate + 5-amino-6-(D-ribitylamino)uracil = 6,7-dimethyl-8-(1-D-ribityl)lumazine + phosphate + 2 H2O + H(+) [RHEA:26152]
